Organism: Croceimicrobium hydrocarbonivorans A20-9, genome GCF_014524565.1 (Bacteroidota); 16 of 20 orthologous groups of one pathway present.

- PurF, Glutamine phosphoribosylpyrophosphate amidotransferase (COG0034; EC 2.4.2.14): H4K34_RS07500 (WP_210760201.1, 632 aa)
- PurD, Phosphoribosylamine-glycine ligase (COG0151; EC 6.3.4.13): H4K34_RS07660 (WP_210760232.1, 422 aa)
- PurN, Folate-dependent phosphoribosylglycinamide formyltransferase (COG0299; EC 2.1.2.2): H4K34_RS08455 (WP_210760387.1, 188 aa)
- PurL1, Phosphoribosylformylglycinamidine (FGAM) synthase, synthetase domain (COG0046; EC 6.3.5.3): H4K34_RS13960 (WP_210758005.1, 746 aa)
- PurL2, Phosphoribosylformylglycinamidine (FGAM) synthase, glutamine amidotransferase domain (COG0047; EC 6.3.5.3): H4K34_RS09500 (WP_210757187.1, 231 aa)
- PurS, Phosphoribosylformylglycinamidine (FGAM) synthase, PurS subunit (COG1828; EC 6.3.5.3): H4K34_RS12270 (WP_210757683.1, 83 aa)
- PurM, Phosphoribosylaminoimidazole (AIR) synthetase (COG0150; EC 6.3.3.1): H4K34_RS02820 (WP_210759321.1, 394 aa)
- PurK, Phosphoribosylaminoimidazole carboxylase (NCAIR synthetase) (COG0026; EC 6.3.4.18): H4K34_RS05530 (WP_210759828.1, 387 aa)
- PurE, Phosphoribosylcarboxyaminoimidazole (NCAIR) mutase (COG0041; EC 5.4.99.18): H4K34_RS05535 (WP_210759829.1, 162 aa)
- PurC, Phosphoribosylaminoimidazole-succinocarboxamide (SAICAR) synthase (COG0152; EC 6.3.2.6): H4K34_RS03715 (WP_210759488.1, 317 aa)
- PurB, Adenylosuccinate lyase (COG0015; EC 4.3.2.2): H4K34_RS14030 (WP_210758019.1, 446 aa)
- PurH, Phosphoribosylaminoimidazolecarboxamide formyltransferase (AICAR transformylase) (COG0138; EC 2.1.2.3): H4K34_RS00910 (WP_210758958.1, 502 aa)
- PurA, Adenylosuccinate synthase (COG0104; EC 6.3.4.4): H4K34_RS15380 (WP_210758276.1, 428 aa)
- GuaB, IMP dehydrogenase/GMP reductase (COG0516; EC 1.1.1.205): H4K34_RS16830 (WP_210758549.1, 491 aa)
- GuaA1, GMP synthase, glutamine amidotransferase domain (COG0518; EC 6.3.5.2): H4K34_RS15195 (WP_210758240.1, 509 aa)
- GuaA2, GMP synthase, PP-ATPase domain/subunit (COG0519; EC 6.3.5.2): H4K34_RS15195 (WP_210758240.1, 509 aa)
Not found in this genome: PurT (COG0027), PurU (COG0788), PurP (COG1759), PurO (COG3363)

Pathway or system: Purine biosynthesis.
